# RNA degradation - Metamycoplasma hominis ATCC 23114
KEGG pathway mho03018
Organism: Metamycoplasma hominis ATCC 23114 (Prokaryotes > Bacteria > Mycoplasmatota > Metamycoplasma)
Projected from a reference pathway through KEGG orthologs, so not all of it need apply to this organism.
Class: Genetic Information Processing > Folding, sorting and degradation

## Genes
eno (MHO_0890): Enolase (2-phosphoglycerate dehydratase, 2-phospho-D-glycerate hydro-lyase) [K01689; EC 4.2.1.11]
vacB (MHO_1900): Vacb-like ribonuclease II [K12573; EC 3.1.13.1]
MHO_3380: Conserved hypothetical protein, putativemetallo-beta-lactamase [K12574; EC 3.1.-.-]
MHO_3690: Conserved hypothetical protein [K12574; EC 3.1.-.-]
dnaK (MHO_4940): Chaperone protein DnaK (HSP70) [K04043]
